EMBL GEMs Pleomorphomonas koreensis DSM 23070: Polyprenyl Metabolism
Organism: Pleomorphomonas koreensis DSM 23070
3 reactions and 2 genes.
The model file names no subsystems; reactions are grouped by the subsystem or pathway that their identifiers have in BiGG, VMH, KEGG or MetaCyc, so a group may be only a fragment of its pathway.

1. Decaprenyl synthase, EC 2.5.1.91
   Farnesyl diphosphate + 7 Isopentenyl diphosphate -> 7 Diphosphate + All trans Decaprenyl diphosphate  (cytosol)
   Genes: WP_053239493.1

2. Undecaprenyl-diphosphate synthase
   Isopentenyl diphosphate + All trans Decaprenyl diphosphate -> Diphosphate + Undecaprenyl diphosphate  (cytosol)
   Genes: WP_053239493.1

3. 2C-methyl-D-erythritol 2,4 cyclodiphosphate dehydratase
   2-C-methyl-D-erythritol 2,4-cyclodiphosphate + H+ -> 1-hydroxy-2-methyl-2-(E)-butenyl 4-diphosphate + H2O  (cytosol)
   Genes: WP_026783862.1